One subsystem of EMBL GEMs Komagataeibacter medellinensis NBRC 3288, a genome-scale metabolic model of Komagataeibacter medellinensis NBRC 3288: 21 reactions and 25 genes.
The model file names no subsystems; reactions are grouped by the subsystem or pathway that their identifiers have in BiGG, VMH, KEGG or MetaCyc, so a group may be only a fragment of its pathway.

- D-Erythrose 4-phosphate + H2O + Phosphoenolpyruvate => 2-Dehydro-3-deoxy-D-arabino-heptonate 7-phosphate + Phosphate in the cytosol. 3-deoxy-D-arabino-heptulosonate 7-phosphate synthetase (EC 2.5.1.54), encoded by WP_014106442.1.
- 2-Dehydro-3-deoxy-D-arabino-heptonate 7-phosphate => 3-Dehydroquinate + Phosphate in the cytosol. 3-dehydroquinate synthase (EC 4.2.3.4), encoded by WP_014106459.1.
- 3-Dehydroquinate => 3-Dehydroshikimate + H2O in the cytosol. 3-dehydroquinate dehydratase, irreversible (EC 4.2.1.10), encoded by WP_010514708.1 or WP_014104576.1.
- 3-Dehydroshikimate + H+ + NADPH <=> NADP+ + Shikimate in the cytosol. Shikimate dehydrogenase (EC 1.1.1.282), encoded by WP_014104022.1.
- ATP + Shikimate => ADP + H+ + Shikimate 5-phosphate in the cytosol. Shikimate kinase (EC 2.7.1.71), no gene assigned.
- Phosphoenolpyruvate + Shikimate 5-phosphate <=> 5-O-(1-Carboxyvinyl)-3-phosphoshikimate + Phosphate in the cytosol. 3-phosphoshikimate 1-carboxyvinyltransferase (EC 2.5.1.19), encoded by WP_014105070.1.
- 5-O-(1-Carboxyvinyl)-3-phosphoshikimate => Chorismate + Phosphate in the cytosol. Chorismate synthase (EC 4.2.3.5), encoded by WP_014104600.1.
- Chorismate + L-Glutamine => Anthranilate + L-Glutamate + H+ + Pyruvate in the cytosol. Anthranilate synthase (EC 4.1.3.27), encoded by WP_014105823.1 or (WP_014104742.1 and WP_041247163.1).
- Anthranilate + 5-Phospho-alpha-D-ribose 1-diphosphate => Diphosphate + N-(5-Phospho-D-ribosyl)anthranilate in the cytosol. Anthranilate phosphoribosyltransferase (EC 2.4.2.18), encoded by WP_014104741.1.
- N-(5-Phospho-D-ribosyl)anthranilate => 1-(2-Carboxyphenylamino)-1-deoxy-D-ribulose 5-phosphate in the cytosol. Phosphoribosylanthranilate isomerase (irreversible) (EC 5.3.1.24), encoded by WP_041247342.1.
- 1-(2-Carboxyphenylamino)-1-deoxy-D-ribulose 5-phosphate + H+ => C'-(3-Indolyl)-glycerol 3-phosphate + CO2 + H2O in the cytosol. Indole-3-glycerol-phosphate synthase (EC 4.1.1.48), encoded by WP_014104740.1.
- C'-(3-Indolyl)-glycerol 3-phosphate + L-Serine => Glyceraldehyde 3-phosphate + H2O + L-Tryptophan in the cytosol. Tryptophan synthase (indoleglycerol phosphate) (EC 4.2.1.20), encoded by WP_014105772.1 and WP_014105773.1.
- C'-(3-Indolyl)-glycerol 3-phosphate => Glyceraldehyde 3-phosphate + Indole in the cytosol. Tryptophan synthase (indoleglycerol phosphate) (EC 4.2.1.20), encoded by WP_014105772.1.
- Indole + L-Serine => H2O + L-Tryptophan in the cytosol. Tryptophan synthase (indole) (EC 4.2.1.20), encoded by WP_014105773.1.
- 2-Oxoglutarate + L-Phenylalanine <=> L-Glutamate + Phenylpyruvate in the cytosol. Phenylalanine transaminase (EC 2.6.1.9), encoded by WP_014104378.1 or WP_014105194.1 or WP_014106033.1 or WP_041247631.1.
- 2-Oxoglutarate + L-Tyrosine <=> 3-(4-Hydroxyphenyl)pyruvate + L-Glutamate in the cytosol. Tyrosine transaminase (EC 2.6.1.1, 2.6.1.5, 2.6.1.57), encoded by WP_014104378.1 or WP_014105194.1 or WP_014106033.1 or WP_041247631.1.
- CoA + Phenylpyruvate + Ferredoxin (oxidized form 4:2) <=> CO2 + H+ + Phenylacetyl-CoA + Ferredoxin (reduced form 4:2) in the cytosol. Indolepyruvate ferredoxin oxidoreductase (phenylpyvurate), no gene assigned.
- Chorismate => Prephenate in the cytosol. Chorismate mutase (EC 5.4.99.5), encoded by WP_014104665.1 or WP_014106216.1.
- NAD+ + Prephenate => 3-(4-Hydroxyphenyl)pyruvate + CO2 + NADH in the cytosol. Prephenate dehydrogenase (EC 1.3.1.12), encoded by WP_014104665.1 or WP_014105070.1 or WP_014105680.1.
- H+ + Prephenate => CO2 + H2O + Phenylpyruvate in the cytosol. Prephenate dehydratase (EC 4.2.1.91), encoded by WP_014104531.1 or WP_014106216.1.
- H+ + Indolepyruvate <=> CO2 + Indole 3 acetaldehyde in the cytosol. Indole 3 pyruvate decarboxylase (EC 4.1.1.74), encoded by WP_014105108.1 or WP_014106217.1.

Genes: WP_014104741.1, WP_014105823.1, WP_014104742.1, WP_041247163.1, WP_014104665.1, WP_014106216.1, WP_014104600.1, WP_014106442.1, WP_014106459.1, WP_010514708.1, WP_014104576.1, WP_014104740.1, WP_014105108.1, WP_014106217.1, WP_014104378.1, WP_014105194.1, WP_014106033.1, WP_041247631.1, WP_014105070.1, WP_014105680.1, WP_014104531.1, WP_041247342.1, WP_014104022.1, WP_014105772.1, WP_014105773.1

Subsystem: Tyrosine, Tryptophan, and Phenylalanine Metabolism